Organism: Nonomuraea muscovyensis. Proteins placed by automatic annotation (unreviewed entries).

Sub-pathway: GMP from XMP (L-Gln route)
Step 1 of 1: GMP synthase (glutamine-hydrolyzing) (EC 6.3.5.2). Genes: guaA (FHU36_007082, A0A7X0F2G5)
  XMP + L-glutamine + ATP + H2O = GMP + L-glutamate + AMP + diphosphate + 2 H(+) [RHEA:11680]

Pathway: GMP biosynthesis (purine metabolism) in Nonomuraea muscovyensis.
